Tetrahydrofolate interconversion in Verticillium dahliae VdLs.17

Class: One-carbon metabolism. Proteins placed by automatic annotation (unreviewed entries).

Member: glycine hydroxymethyltransferase (EC 2.1.2.1). Genes: VDAG_00824 (G2WSP3), VDAG_06689 (G2X957)
  (6R)-5,10-methylene-5,6,7,8-tetrahydrofolate + glycine + H2O = (6S)-5,6,7,8-tetrahydrofolate + L-serine [RHEA:15481]
Member: formate--tetrahydrofolate ligase (EC 6.3.4.3). Genes: VDAG_01520 (G2WUP7)
  (6S)-5,6,7,8-tetrahydrofolate + formate + ATP = (6R)-10-formyltetrahydrofolate + ADP + phosphate [RHEA:20221]
Other members. Genes: VDAG_00463 (G2WQ21)
